Phosphatidylcholine biosynthesis in Neonectria ditissima

Class: Phospholipid metabolism. Proteins placed by automatic annotation (unreviewed entries).

Member: phosphatidylethanolamine N-methyltransferase (EC 2.1.1.17). Genes: AK830_g10917 (A0A0P7B4P4)
  a 1,2-diacyl-sn-glycero-3-phosphoethanolamine + S-adenosyl-L-methionine = a 1,2-diacyl-sn-glycero-3-phospho-N-methylethanolamine + S-adenosyl-L-homocysteine + H(+) [RHEA:11164]
Member: phosphatidyl-N-methylethanolamine N-methyltransferase (EC 2.1.1.71). Genes: AK830_g8177 (A0A0P7AKV8)
  a 1,2-diacyl-sn-glycero-3-phospho-N-methylethanolamine + S-adenosyl-L-methionine = a 1,2-diacyl-sn-glycero-3-phospho-N,N-dimethylethanolamine + S-adenosyl-L-homocysteine + H(+) [RHEA:32735]
  a 1,2-diacyl-sn-glycero-3-phospho-N,N-dimethylethanolamine + S-adenosyl-L-methionine = a 1,2-diacyl-sn-glycero-3-phosphocholine + S-adenosyl-L-homocysteine + H(+) [RHEA:32739]
